Galactose metabolism in unclassified Ruminococcus (metagenomic species pangenome msp_0434)
Subsystem of Gut microbiome atlas model msp_0434, a genome-scale metabolic model of unclassified Ruminococcus (metagenomic species pangenome msp_0434). It holds 19 reactions.
The model file names no subsystems; reactions are grouped by the subsystem or pathway that their identifiers have in BiGG, VMH, KEGG or MetaCyc, so a group may be only a fragment of its pathway.

reaction | equation | compartment | EC | gene rule | PMID
UDPglucose 4-epimerase | UDP-glucose ⇌ UDP-galactose | cytosol | 5.1.3.2 | - | -
UDP-D-galactopyranose furanomutase | UDP-galactose ⇌ UDP-D-galacto-1,4-furanose | cytosol | 5.4.99.9 | - | -
UDPglucose:alpha-D-galactose-1-phosphate uridylyltransferase | UDP-glucose + D-Galactose 1-phosphate ⇌ UDP-galactose + Glucose-1-phosphate | cytosol | 2.7.7.12 | - | -
Galactosylglycerol galactohydrolase | H2O + Galactosylglycerol → Glycerol + Galactose | cytosol | 3.2.1.22 | - | -
ATP:D-galactose 1-phosphotransferase | ATP + Galactose → ADP + D-Galactose 1-phosphate | cytosol | 2.7.1.6 | - | -
1-alpha-D-Galactosyl-myo-inositol galactohydrolase | H2O + Galactinol → Galactose + L-Inositol | cytosol | 3.2.1.22 | - | -
1-alpha-D-Galactosyl-myo-inositol:sucrose | Sucrose + Galactinol ⇌ L-Inositol + Melitose | cytosol | 2.4.1.82 | - | -
Raffinose galactohydrolase | H2O + Melitose → Sucrose + Galactose | cytosol | 3.2.1.22 | - | -
alpha-D-Glucoside glucohydrolase | H2O + Sucrose → D-Glucose + D-Fructose | cytosol | 3.2.1.20, 3.2.1.26, 3.2.1.48 | - | -
Epimelibiose galactohydrolase | H2O + Epimelibiose → Galactose + D-Mannose | cytosol | 3.2.1.22 | - | -
Melibiitol galactohydrolase | H2O + Melibiitol → Galactose + Sorbitol | cytosol | 3.2.1.22 | - | -
ATP:D-tagatose-6-phosphate 1-phosphotransferase | ATP + D-Tagatose 6-phosphate → ADP + D-Tagatose 1,6-biphosphate | cytosol | 2.7.1.11, 2.7.1.144, 2.7.1.145, 2.7.1.56 | - | -
D-Tagatose 1,6-bisphosphate triosephosphate lyase | D-Tagatose 1,6-biphosphate ⇌ Glycerone-phosphate + Glyceraldehyde3-phosphate | cytosol | 4.1.2.40 | - | -
ITP:D-Tagatose 6-phosphate 1-phosphotransferase | ITP + D-Tagatose 6-phosphate ⇌ IDP + D-Tagatose 1,6-biphosphate | cytosol | 2.7.1.11 | - | -
CTP:D-Tagatose 6-phosphate 1-phosphotransferase | CTP + D-Tagatose 6-phosphate → CDP + D-Tagatose 1,6-biphosphate | cytosol | 2.7.1.11 | - | -
UTP:D-Tagatose 6-phosphate 1-phosphotransferase | UTP + D-Tagatose 6-phosphate → UDP + D-Tagatose 1,6-biphosphate | cytosol | 2.7.1.11 | - | -
a-galactosidase (stachyose) | H2O + Stachyose → Galactose + Melitose | cytosol | 3.2.1.22 | - | -
rxn03838 | H2O + Manninotriose → Galactose + Melibiose | cytosol | 3.2.1.22 | - | -
alpha-D-Glucoside glucohydrolase | H2O + Melibiose → D-Glucose + Galactose | cytosol | 3.2.1.20, 3.2.1.22 | - | -